1D-myo-inositol hexakisphosphate biosynthesis V (from Ins(1,3,4)P3)

Organism: Cucumis melo
Source: MuskmelonCyc enzyme list, placed on PMN pathways by enzyme name (computationally predicted pathway/genome database)

Identifier: PWY-6554
Synonyms: phytate biosynthesis
Pathway class: Phytate Biosynthesis
Linked pathways: phytate -> inositol diphosphates biosynthesis
Evidence in the reference record: computational

Summary (from the reference record of this pathway):
Summary from MetaCyc: General Background 1D-myo-inositol 1,2,3,4,5,6-hexakisphosphate (phytate, phytic acid) is one of the most prevalent forms of phosphorylated inositols in the eukaryotic cell, with a total concentration of 15-100 μM [PMID 3426614, 1684044, 8435066]. It's cellular distribution is not completely known - some of it is soluble, some is "wall-papered" around membranes, while some is bound to proteins [PMID 9838040]. In plant seeds, large amount of phytate are complexed with cations and deposited as globular inclusions in membrane-bound storage bodies [PMID 15700415]. The compound has been proposed to have a number of signaling roles, including regulation of insulin exocytosis [PMID 9114007], regulation of nuclear mRNA export [PMID 10390371, 10683435], binding of the clathrin assembly proteins AP2 and AP3 [PMID 1849645, 1371119], inhibition of clathrin cage assembly [PMID 7814377, 7829485], and inhibition of serine and threonine protein phosphatases that are thought to regulate L-type Ca2+ channels [PMID 9334307]. About This Pathway In plant cells phytate serves as a storage form of myo-inositol, phosphate and mineral nutrients for utilization during seed germination and seedling growth. It is deposited within single-membrane storage organelles referred to as protein bodies and is usually present as mixed complexes with different cations, including K+, Mg2+, Ca2+, Fe2+, and Zn2+, known as phytin [PMID 11590064, 8744268]. Although phytin only makes up about 1% of the seed weight, it may contain up to 80% of the total seed phosphorus [PMID 15700415]. Phytate is also present in other plant tissues and organs such as pollen, roots, tuber and turions in smaller quantities [PMID 14568069]. One phytate biosynthetic pathway found in plants proceeds from D-myo-inositol (1,4,5)-trisphosphate (produced by phospholipase C) as described in 1D-myo-inositol hexakisphosphate biosynthesis I (from Ins(1,4,5)P3) by a series of successive phosphorylations carried out by only two enzymes. A second, indirect pathway, has been suggested to occur via D-myo-inositol (1,3,4)-trisphosphate. The pathway is indirect because D-myo-inositol (1,3,4)-trisphosphate itself is produced from D-myo-inositol (1,4,5)-trisphosphate (see D-myo-inositol (1,3,4)-trisphosphate biosynthesis). However, once formed, D-myo-inositol (1,3,4)-trisphosphate can be phosphorylated by inositol-tetrakisphosphate 1-kinase [multifunctional] (AT5G16760.1), an enzyme that does not recognize D-myo-inositol (1,4,5)-trisphosphate as substrate [PMID 14568069]. The products of AT5G16760.1 are then phosphorylated further by the same enzymes used in 1D-myo-inositol hexakisphosphate biosynthesis I (from Ins(1,4,5)P3).

Steps:
1. D-myo-inositol (1,3,4)-trisphosphate + ATP => H+ + D-myo-inositol (1,3,4,6)-tetrakisphosphate + ADP (EC 2.7.1.159; 2.7.1.133-RXN)
   enzyme: inositol 1,3,4-triphosphate 6 kinase, encoded by MELO3C013840.2, MELO3C018577.2, MELO3C021867.2, MELO3C021870.2, MELO3C011119.2, MELO3C003426.2
2. D-myo-inositol (1,3,4,6)-tetrakisphosphate + ATP => H+ + D-myo-inositol 1,3,4,5,6-pentakisphosphate + ADP (EC 2.7.1.140; 2.7.1.140-RXN)
   no enzyme is linked to this step in the database
3. D-myo-inositol (1,3,4)-trisphosphate + ATP => H+ + D-myo-inositol (1,3,4,5)-tetrakisphosphate + ADP (EC 2.7.1.159; 2.7.1.139-RXN)
   enzyme: myo-inositol polyphosphate kinase, encoded by MELO3C013840.2, MELO3C018577.2, MELO3C021867.2, MELO3C021870.2, MELO3C011119.2, MELO3C003426.2
4. D-myo-inositol (1,3,4,5)-tetrakisphosphate + ATP => H+ + D-myo-inositol 1,3,4,5,6-pentakisphosphate + ADP (EC 2.7.1.151; RXN-7184)
   no enzyme is linked to this step in the database
5. ATP + D-myo-inositol 1,3,4,5,6-pentakisphosphate => ADP + phytate + H+ (EC 2.7.1.158; RXN-7163)
   enzyme: inositol-1,3,4,5,6-pentakisphosphate 2-kinase, encoded by MELO3C013840.2, MELO3C010962.2, MELO3C003426.2, MELO3C003802.2
   follows step 2

Genes (8): MELO3C013840.2, MELO3C018577.2, MELO3C021867.2, MELO3C021870.2, MELO3C011119.2, MELO3C003426.2, MELO3C010962.2, MELO3C003802.2
